Peptidoglycan recycling in Escherichia coli O157:H7

Class: Cell wall biogenesis. Proteins placed by automatic annotation (unreviewed entries).

Member: UDP-N-acetylmuramate L-alanyl-gamma-D-glutamyl-meso-2,6-diaminoheptanedioate ligase (EC 6.3.2.45). Genes: mpl (ECs_5210, A0A0H3JRS6)
  UDP-N-acetyl-alpha-D-muramate + L-alanyl-gamma-D-glutamyl-meso-2,6-diaminopimelate + ATP = UDP-N-acetyl-alpha-D-muramoyl-L-alanyl-gamma-D-glutamyl-meso-2,6-diaminopimelate + ADP + phosphate + H(+) [RHEA:29563]
